Organism: Daucus carota. Proteins placed by automatic annotation (unreviewed entries).

Member: caffeoyl-CoA O-methyltransferase (EC 2.1.1.104). Genes: A0A0S2C3G6
  (E)-caffeoyl-CoA + S-adenosyl-L-methionine = (E)-feruloyl-CoA + S-adenosyl-L-homocysteine + H(+) [RHEA:16925]

Pathway: phenylpropanoid biosynthesis (aromatic compound metabolism) in Daucus carota.
